UDP-alpha-D-glucuronate biosynthesis in Flavobacterium psychrolimnae

Class: Nucleotide-sugar biosynthesis. Proteins placed by automatic annotation (unreviewed entries).

Sub-pathway: UDP-alpha-D-glucuronate from UDP-alpha-D-glucose
Step 1 of 1: UDP-glucose 6-dehydrogenase (EC 1.1.1.22). Genes: DR980_12535 (A0A366AXB4)
  UDP-alpha-D-glucose + 2 NAD(+) + H2O = UDP-alpha-D-glucuronate + 2 NADH + 3 H(+) [RHEA:23596]
